5-phospho-alpha-D-ribose 1-diphosphate biosynthesis in Hathewaya histolytica

Class: Metabolic intermediate biosynthesis. Proteins placed by automatic annotation (unreviewed entries).

Sub-pathway: 5-phospho-alpha-D-ribose 1-diphosphate from D-ribose 5-phosphate (route I)
Step 1 of 1: ribose-phosphate diphosphokinase (EC 2.7.6.1). Genes: prsA_2 (NCTC503_02525, A0A4U9RUY8)
  D-ribose 5-phosphate + ATP = 5-phospho-alpha-D-ribose 1-diphosphate + AMP + H(+) [RHEA:15609]
